Organism: Oryza sativa ssp. japonica
Source: MapMan bin assignment (PLAZA 5.0)

Bifunctional beta-D-xylosidase (8):
LOC107276997, LOC4349683, LOC4349687, LOC4351401, LOC4351402, LOC9268769, Os03g0320100, Os12g0129350

Bifunctional beta-D-xylosidase (9):
- LOC4326722 (probable beta-D-xylosidase 2)
- LOC4330750 (probable beta-D-xylosidase 7)
- LOC4336485 (probable beta-D-xylosidase 6)
- LOC4337166 (beta-D-xylosidase 4)
- LOC4350319 (probable beta-D-xylosidase 7)
- LOC4350320 (probable beta-D-xylosidase 7)
- LOC4351103 (probable beta-D-xylosidase 2)
- LOC4351177 (probable beta-D-xylosidase 2)
- Os11g0291000

MapMan bin: Cell wall organisation > pectin > rhamnogalacturonan I > modification and degradation > alpha-L-arabinofuranosidase activities
Identifier: 21.3.2.2.4
Parent bin: Cell wall organisation > pectin > rhamnogalacturonan I > modification and degradation
Child terms with annotated genes: Cell wall organisation > pectin > rhamnogalacturonan I > modification and degradation > alpha-L-arabinofuranosidase activities > bifunctional alpha-L-arabinofuranosidase and beta-D-xylosidase (ASD) (8); Cell wall organisation > pectin > rhamnogalacturonan I > modification and degradation > alpha-L-arabinofuranosidase activities > bifunctional alpha-L-arabinofuranosidase and beta-D-xylosidase (BXL) (9)
